MapMan bin: Cell cycle organisation > mitosis and meiosis > sister chromatid separation > cohesin loading > SCC2-SCC4 adherin complex
Species: Amborella trichopoda
Database: MapMan bin assignment (PLAZA 5.0)
Identifier: 13.3.4.2.1
Parent bin: Cell cycle organisation > mitosis and meiosis > sister chromatid separation > cohesin loading
Child terms with annotated genes: Cell cycle organisation > mitosis and meiosis > sister chromatid separation > cohesin loading > SCC2-SCC4 adherin complex > adherin (SCC2) (1); Cell cycle organisation > mitosis and meiosis > sister chromatid separation > cohesin loading > SCC2-SCC4 adherin complex > adherin (SCC4) (1)

Cell cycle organisation > mitosis and meiosis > sister chromatid separation > cohesin loading > SCC2-SCC4 adherin complex > adherin (SCC2) (1):
- ATR0064G076

Cell cycle organisation > mitosis and meiosis > sister chromatid separation > cohesin loading > SCC2-SCC4 adherin complex > adherin (SCC4) (1):
ATR1127G223
